L-methionine biosynthesis via salvage pathway in Pseudogymnoascus destructans 20631-21

Class: Amino-acid biosynthesis. Proteins placed by automatic annotation (unreviewed entries).

Sub-pathway: S-methyl-5-thio-alpha-D-ribose 1-phosphate from S-methyl-5'-thioadenosine (phosphorylase route)
Step 1 of 1: S-methyl-5'-thioadenosine phosphorylase (EC 2.4.2.28). Genes: GMDG_01648 (L8FW83)
  S-methyl-5'-thioadenosine + phosphate = 5-(methylsulfanyl)-alpha-D-ribose 1-phosphate + adenine [RHEA:11852]

Sub-pathway: L-methionine from S-methyl-5-thio-alpha-D-ribose 1-phosphate
Step 1 of 6: S-methyl-5-thioribose-1-phosphate isomerase (EC 5.3.1.23). Genes: MRI1 (GMDG_02036, L8G2N8)
  5-(methylsulfanyl)-alpha-D-ribose 1-phosphate = 5-(methylsulfanyl)-D-ribulose 1-phosphate [RHEA:19989]
Step 2 of 6: methylthioribulose 1-phosphate dehydratase (EC 4.2.1.109). Genes: MDE1 (GMDG_03018, L8G517)
  5-(methylsulfanyl)-D-ribulose 1-phosphate = 5-methylsulfanyl-2,3-dioxopentyl phosphate + H2O [RHEA:15549]
Step 5 of 6: acireductone dioxygenase (Ni(2+)-requiring) (EC 1.13.11.53); acireductone dioxygenase (Fe(2+)-requiring) (EC 1.13.11.54). Genes: ADI1 (GMDG_03450, L8G6N5)
  1,2-dihydroxy-5-(methylsulfanyl)pent-1-en-3-one + O2 = 3-(methylsulfanyl)propanoate + CO + formate + 2 H(+) [RHEA:14161]
  1,2-dihydroxy-5-(methylsulfanyl)pent-1-en-3-one + O2 = 4-methylsulfanyl-2-oxobutanoate + formate + 2 H(+) [RHEA:24504]
